L-ascorbate biosynthesis in Streptomyces mutabilis

Class: Cofactor biosynthesis. Proteins placed by automatic annotation (unreviewed entries).

Other members. Genes: FM21_20850 (A0A086MWK4)
